Chloroalkane and chloroalkene degradation - Desulfotalea psychrophila
KEGG pathway dps00625
Organism: Desulfotalea psychrophila (Prokaryotes > Bacteria > Thermodesulfobacteriota > Desulfotalea)
Projected from a reference pathway through KEGG orthologs, so not all of it need apply to this organism.
Class: Metabolism > Xenobiotics biodegradation and metabolism

Reactions:
trans-3-Chloro-2-propene-1-ol => trans-3-Chloroallyl aldehyde. trans-3-Chloro-2-propene-1-ol + NAD+ <=> trans-3-Chloroallyl aldehyde + NADH + H+ (R05233, EC 1.1.1.1). Catalysed by alcohol dehydrogenase: DP0950, DP0951, DP0952.
cis-3-Chloro-2-propene-1-ol => cis-3-Chloroallyl aldehyde. cis-3-Chloro-2-propene-1-ol + NAD+ <=> cis-3-Chloroallyl aldehyde + NADH + H+ (R05234, EC 1.1.1.1). Catalysed by alcohol dehydrogenase: DP0950, DP0951, DP0952.
